A KEGG organism pathway
Organism: Novilysobacter ciconiae (Prokaryotes > Bacteria > other Gammaproteobacteria > Novilysobacter)
Projected from a reference pathway through KEGG orthologs, so not all of it need apply to this organism.
Only part of this genome's gene assignments is listed here.

[Reactions]
  L-Tyrosine => L-Tyrosyl-tRNA(Tyr). ATP + L-Tyrosine + tRNA(Tyr) <=> AMP + Diphosphate + L-Tyrosyl-tRNA(Tyr) (R02918, EC 6.1.1.1). Catalysed by tyrosyl-tRNA synthetase: INQ41_00860.
  L-Alanine => L-Alanyl-tRNA. ATP + L-Alanine + tRNA(Ala) <=> AMP + Diphosphate + L-Alanyl-tRNA (R03038, EC 6.1.1.7). Catalysed by alanyl-tRNA synthetase: alaS (INQ41_08950).
  L-Arginine => L-Arginyl-tRNA(Arg). ATP + L-Arginine + tRNA(Arg) <=> AMP + Diphosphate + L-Arginyl-tRNA(Arg) (R03646, EC 6.1.1.19). Catalysed by arginyl-tRNA synthetase: INQ41_12460.
  L-Asparagine => L-Asparaginyl-tRNA(Asn). ATP + L-Asparagine + tRNA(Asn) <=> AMP + Diphosphate + L-Asparaginyl-tRNA(Asn) (R03648, EC 6.1.1.22). Catalysed by asparaginyl-tRNA synthetase: asnS (INQ41_07770).
  L-Cysteine => L-Cysteinyl-tRNA(Cys). ATP + L-Cysteine + tRNA(Cys) <=> AMP + Diphosphate + L-Cysteinyl-tRNA(Cys) (R03650, EC 6.1.1.16). Catalysed by cysteinyl-tRNA synthetase: INQ41_05270.
  L-Glutamine => Glutaminyl-tRNA. ATP + L-Glutamine + tRNA(Gln) <=> AMP + Diphosphate + Glutaminyl-tRNA (R03652, EC 6.1.1.18). Catalysed by glutaminyl-tRNA synthetase: INQ41_10620.
  Glycine => Glycyl-tRNA(Gly). ATP + Glycine + tRNA(Gly) <=> AMP + Diphosphate + Glycyl-tRNA(Gly) (R03654, EC 6.1.1.14). Catalysed by glycyl-tRNA synthetase alpha chain: glyQ (INQ41_12435); glycyl-tRNA synthetase beta chain: INQ41_12445.
  L-Histidine => L-Histidyl-tRNA(His). ATP + L-Histidine + tRNA(His) <=> AMP + Diphosphate + L-Histidyl-tRNA(His) (R03655, EC 6.1.1.21). Catalysed by histidyl-tRNA synthetase: INQ41_05405.
  L-Isoleucine => L-Isoleucyl-tRNA(Ile). ATP + L-Isoleucine + tRNA(Ile) <=> AMP + Diphosphate + L-Isoleucyl-tRNA(Ile) (R03656, EC 6.1.1.5). Catalysed by isoleucyl-tRNA synthetase: ileS (INQ41_09005).
  L-Leucine => L-Leucyl-tRNA. ATP + L-Leucine + tRNA(Leu) <=> AMP + Diphosphate + L-Leucyl-tRNA (R03657, EC 6.1.1.4). Catalysed by leucyl-tRNA synthetase: INQ41_09525.
  L-Lysine => L-Lysyl-tRNA. ATP + L-Lysine + tRNA(Lys) <=> AMP + Diphosphate + L-Lysyl-tRNA (R03658, EC 6.1.1.6). Catalysed by lysyl-tRNA synthetase, class II: lysS (INQ41_07600).
  L-Methionine => L-Methionyl-tRNA. ATP + L-Methionine + tRNA(Met) <=> AMP + Diphosphate + L-Methionyl-tRNA (R03659, EC 6.1.1.10). Catalysed by methionyl-tRNA synthetase: metG (INQ41_08615).
  L-Methionyl-tRNA + 10-Formyltetrahydrofolate <=> Tetrahydrofolate + N-Formylmethionyl-tRNA (R03940, EC 2.1.2.9). Catalysed by methionyl-tRNA formyltransferase: INQ41_01085.
  L-Phenylalanine => L-Phenylalanyl-tRNA(Phe). ATP + L-Phenylalanine + tRNA(Phe) <=> AMP + Diphosphate + L-Phenylalanyl-tRNA(Phe) (R03660, EC 6.1.1.20). Catalysed by phenylalanyl-tRNA synthetase alpha chain: pheS (INQ41_04840); phenylalanyl-tRNA synthetase beta chain: INQ41_04845.
  L-Proline => L-Prolyl-tRNA(Pro). ATP + L-Proline + tRNA(Pro) <=> AMP + Diphosphate + L-Prolyl-tRNA(Pro) (R03661, EC 6.1.1.15). Catalysed by prolyl-tRNA synthetase: INQ41_11035.
  L-Serine => L-Seryl-tRNA(Ser). ATP + L-Serine + tRNA(Ser) <=> AMP + Diphosphate + L-Seryl-tRNA(Ser) (R03662, EC 6.1.1.11). Catalysed by seryl-tRNA synthetase: serS (INQ41_06335).
  L-Threonine => L-Threonyl-tRNA(Thr). ATP + L-Threonine + tRNA(Thr) <=> AMP + Diphosphate + L-Threonyl-tRNA(Thr) (R03663, EC 6.1.1.3). Catalysed by threonyl-tRNA synthetase: thrS (INQ41_04820).
  L-Tryptophan => L-Tryptophanyl-tRNA(Trp). ATP + L-Tryptophan + tRNA(Trp) <=> AMP + Diphosphate + L-Tryptophanyl-tRNA(Trp) (R03664, EC 6.1.1.2). Catalysed by tryptophanyl-tRNA synthetase: INQ41_01605.
  L-Valine => L-Valyl-tRNA(Val). ATP + L-Valine + tRNA(Val) <=> AMP + Diphosphate + L-Valyl-tRNA(Val) (R03665, EC 6.1.1.9). Catalysed by valyl-tRNA synthetase: INQ41_02130.
  L-Aspartate => L-Aspartyl-tRNA(Asp). tRNA(Asp) + L-Aspartate + ATP <=> L-Aspartyl-tRNA(Asp) + Diphosphate + AMP (R05577, EC 6.1.1.12). Catalysed by aspartyl-tRNA synthetase: aspS (INQ41_10970).
  L-Glutamate => L-Glutamyl-tRNA(Glu). tRNA(Glu) + L-Glutamate + ATP <=> L-Glutamyl-tRNA(Glu) + Diphosphate + AMP (R05578, EC 6.1.1.17). Catalysed by glutamyl-tRNA synthetase: gltX (INQ41_10070).
  L-Serine => L-Seryl-tRNA(Sec). ATP + L-Serine + tRNA(Sec) <=> AMP + Diphosphate + L-Seryl-tRNA(Sec) (R08218, EC 6.1.1.11). Catalysed by seryl-tRNA synthetase: serS.

[Other genes on the map]
  INQ41_04670: tRNA-Asn [K14220]

This pathway is Aminoacyl-tRNA biosynthesis - Novilysobacter ciconiae.
KEGG pathway lcic00970
Class: Genetic Information Processing > Translation
